A KEGG organism pathway
Organism: Pseudomonas wayambapalatensis (Prokaryotes > Bacteria > other Gammaproteobacteria > Pseudomonas)
Projected from a reference pathway through KEGG orthologs, so not all of it need apply to this organism.

Reactions
* D-Glucose 1-phosphate => dTDP-glucose. dTTP + D-Glucose 1-phosphate <=> Diphosphate + dTDP-glucose (R02328, EC 2.7.7.24). Catalysed by glucose-1-phosphate thymidylyltransferase: rfbA (HU734_007715).
* dTDP-glucose => dTDP-4-oxo-6-deoxy-D-glucose. dTDP-glucose <=> dTDP-4-oxo-6-deoxy-D-glucose + H2O (R06513, EC 4.2.1.46). Catalysed by dTDP-glucose 4,6-dehydratase: rfbB (HU734_007710).

Name of this pathway: Acarbose and validamycin biosynthesis - Pseudomonas wayambapalatensis
KEGG pathway pwy00525
Class: Metabolism > Biosynthesis of other secondary metabolites
